Hoxc13
Organism: Mus musculus (translated from human by orthology)
Evidence: text mining, prediction, high-throughput screens or automatic expansion of pathway diagrams; not curated as such by hand
Identifier: P50207
Protein name: Homeobox protein Hox-C13

Text-mined or predicted regulation:
1. Kmt2a (Histone-lysine N-methyltransferase 2A) induces transcription of Hoxc13 [ExTRI; PMID 19922474]
2. Kmt2b induces transcription of Hoxc13 [ExTRI; PMID 19922474]
3. Transcription factors without a cited paper, each regulates transcription of Hoxc13: Atf3, Suz12, Usf1, Usf2 [ENCODE-proximal]; Cebpa, Egr1, Fos, Gata3, Mitf, Stat1, Tfap2c [PAZAR, DoRothEA confidence D]; Lef1 [RegNetwork, TRED, DoRothEA confidence D]; Pcgf2 [ReMap, DoRothEA confidence D]